# FGF1
Organism: Homo sapiens
Evidence: text mining, prediction, high-throughput screens or automatic expansion of pathway diagrams; not curated as such by hand
Identifier: P05230
Protein name: Fibroblast growth factor 1

Text-mined or predicted regulation:
MYOD1 (Myoblast determination protein 1) induces transcription of FGF1 [ExTRI, ReMap, DoRothEA confidence D; PMID 16672693]
NFE2L2 (Nuclear factor erythroid 2-related factor 2) induces transcription of FGF1 [ExTRI; PMID 15870071]
NR1H3 (Oxysterols receptor LXR-alpha) induces transcription of FGF1 [ExTRI; PMID 19229075]
PPARA (Peroxisome proliferator-activated receptor alpha) induces transcription of FGF1 [ExTRI; PMID 22522926]
Transcription factors without a cited paper, each regulates transcription of FGF1: BACH1, CEBPA, CTCF, EGR1, ESR1, FOS, FOXA1, GATA2, GATA3, HNF4A, MITF, PRDM14, SOX2, STAT1, TFAP2C, TP53 [PAZAR, DoRothEA confidence D]; HES1, SNAI2 [ReMap, DoRothEA confidence D]; RAD21 [ENCODE-proximal]; REST [ENCODE-distal]